Tp7g14650 targets
Thellungiella parvula, PlantRegMap

Method: promoter scan with the factor's binding motif, no further support

Genes with the motif in their promoter (128):
Tp1g03800, Tp1g07510, Tp1g08970, Tp1g09060, Tp1g09520, Tp1g11430, Tp1g11640, Tp1g14990, Tp1g21450, Tp1g22900, Tp1g23440, Tp1g23800, Tp1g24920, Tp1g28350, Tp1g32340, Tp1g34380, Tp1g40460, Tp1g41780, Tp2g01150, Tp2g04680, Tp2g05330, Tp2g11840, Tp2g16060, Tp2g16910, Tp2g18850,
Tp2g20780, Tp2g21680, Tp2g22790, Tp2g25660, Tp2g26710, Tp2g26720, Tp2g27210, Tp2g27220, Tp2g27930, Tp2g28770, Tp3g00900, Tp3g03000, Tp3g05030, Tp3g05490, Tp3g05660, Tp3g05970, Tp3g07200, Tp3g07840, Tp3g08410, Tp3g08840, Tp3g15900, Tp3g16050, Tp3g16110, Tp3g17320, Tp3g17850,
Tp3g18500, Tp3g19620, Tp3g20070, Tp3g20090, Tp3g23010, Tp3g27580, Tp3g27760, Tp3g31150, Tp3g31460, Tp3g32220, Tp3g32960, Tp4g07340, Tp4g09520, Tp4g11320, Tp4g11360, Tp4g11640, Tp4g17660, Tp4g19270, Tp4g20030, Tp4g21360, Tp4g21580, Tp4g22390, Tp4g27920, Tp4g28120, Tp4g29760,
Tp5g02110, Tp5g02370, Tp5g02410, Tp5g02890, Tp5g05640, Tp5g06400, Tp5g07220, Tp5g14900, Tp5g26280, Tp5g26790, Tp5g27450, Tp5g28980, Tp5g30390, Tp5g31260, Tp5g32260, Tp5g34090, Tp5g34550, Tp6g01460, Tp6g02860, Tp6g03140, Tp6g05530, Tp6g06170, Tp6g06240, Tp6g07440, Tp6g07500,
Tp6g17080, Tp6g17520, Tp6g20240, Tp6g27330, Tp6g27610, Tp6g28240, Tp6g28430, Tp6g28460, Tp6g28900, Tp6g29330, Tp6g30260, Tp6g30390, Tp6g31560, Tp6g34390, Tp6g37830, Tp6g38160, Tp6g38800, Tp6g40620, Tp6g40870, Tp7g17660, Tp7g19990, Tp7g20790, Tp7g21140, Tp7g25450, Tp7g28650,
Tp7g30740, Tp7g31980, Tp7g32480
